Homoserine biosynthesis

Organism: Citrus sinensis
Source: Plant Reactome R-CSI-1119295; GO: L-homoserine biosynthetic process (GO:0009090)

Inferred computationally, by protein orthology, from the curated rice pathway; names of forms and residue numbers follow that pathway's proteins.

Parent pathway: Amino acid biosynthesis

Steps in order:

(1) aspartate kinase
Reaction: L-Asp + ATP => L-aspartyl-4-phosphate + ADP
Location: cytosol
Catalyst: Homologues of aspartokinase (LOC_OS03G63330.1), aspartate kinase activity (EC 2.7.2.4)
Where:
  L-Asp = L-aspartate(1-)
  L-aspartyl-4-phosphate = 4-phospho-L-aspartic acid
  Homologues of aspartokinase (LOC_OS03G63330.1) = any of orange1.1g018295m, orange1.1g008693m, orange1.1g012808m, orange1.1g016545m, orange1.1g008621m
Next: step 2
Leads on, in another pathway, to: aspartate-semialdehyde dehydrogenase plastidic (in Lysine biosynthesis VI)

(2) aspartate-semialdehyde dehydrogenase
Reaction: L-aspartyl-4-phosphate + NADPH + H+ => L-aspartate-semialdehyde + NADP+ + Pi
Location: cytosol
Catalyst: aspartate-semialdehyde dehydrogenase, aspartate-semialdehyde dehydrogenase (NADP+) activity (EC 1.2.1.11)
Where:
  L-aspartate-semialdehyde = L-aspartic 4-semialdehyde
  aspartate-semialdehyde dehydrogenase = any of Homologues of semialdehyde dehydrogenase (LOC_OS03G42110.1), Homologues of semialdehyde dehydrogenase (LOC_OS03G55280.1)
  Homologues of semialdehyde dehydrogenase (LOC_OS03G42110.1) = any of orange1.1g021865m, orange1.1g015441m
  Homologues of semialdehyde dehydrogenase (LOC_OS03G55280.1) = any of orange1.1g023678m, orange1.1g017153m
Next: step 3
Leads on, in another pathway, to: dihydrodipicolinate synthase (in Lysine biosynthesis I)

(3) homoserine dehydrogenase
Reaction: L-aspartate-semialdehyde + H+ + NAD(P)H => homoserine + NAD(P)+
Location: cytosol
Catalyst: Homologues of bifunctional aspartokinase/homoserine dehydrogenase (LOC_OS12G03190.1), homoserine dehydrogenase activity (EC 1.1.1.3)
Where:
  NAD(P)H = any of NADH, NADPH
  homoserine = L-homoserine
  NAD(P)+ = any of NAD+, NADP+
  Homologues of bifunctional aspartokinase/homoserine dehydrogenase (LOC_OS12G03190.1) = any of orange1.1g035486m, orange1.1g040627m
Leads on, in another pathway, to: homoserine kinase (in Methionine biosynthesis II)

Participating genes (11): orange1.1g008621m, orange1.1g008693m, orange1.1g012808m, orange1.1g015441m, orange1.1g016545m, orange1.1g017153m, orange1.1g018295m, orange1.1g021865m, orange1.1g023678m, orange1.1g035486m, orange1.1g040627m